Organism: Amycolatopsis dendrobii. Proteins placed by automatic annotation (unreviewed entries).

Sub-pathway: carbamoyl phosphate from L-arginine
Step 1 of 2: arginine deiminase (EC 3.5.3.6). Genes: arcA (H4281_03860, A0A7W3VS68), arcA (H4281_26425, A0A7W3ZD95)
  L-arginine + H2O = L-citrulline + NH4(+) [RHEA:19597]

Pathway: L-arginine degradation via ADI pathway (amino-acid degradation) in Amycolatopsis dendrobii.
